9627 (GEMsforTrophicLevels): Transport reactions (part 13 of 20)
Organism: Vulpes vulpes
4157 reactions and 602 genes.

reaction | equation | compartment | EC | gene rule | PMID
HMR_1809 | 5beta-cholestan-3alpha,7alpha,12alpha-triol [cytosol] ⇌ 5beta-cholestan-3alpha,7alpha,12alpha-triol [endoplasmic reticulum] | several | - | - | -
HMR_0730 | ceramide pool [cytosol] ⇌ ceramide pool [endoplasmic reticulum] | several | - | CSNK1G2 or VAPA or VAPB or PPM1L or CERT1 or PRKD1 | 10856719
HMR_0768 | glucosylceramide pool [cytosol] → glucosylceramide pool [endoplasmic reticulum] | several | - | CERT1 | 10856719
HMR_0966: HMR 0966 | 5(S)-HETE [cytosol] → 5(S)-HETE [endoplasmic reticulum] | several | - | - | -
HMR_1143 | 5-oxo-6-trans-LTB4 [cytosol] ⇌ 5-oxo-6-trans-LTB4 [endoplasmic reticulum] | several | - | - | -
HMR_1189 | 5-oxo-(6E)-12-epi-LTB4 [cytosol] ⇌ 5-oxo-(6E)-12-epi-LTB4 [endoplasmic reticulum] | several | - | - | -
HMR_1240 | 10,11-dihydro-20-trihydroxy-LTB4 [endoplasmic reticulum] → 10,11-dihydro-20-trihydroxy-LTB4 [cytosol] | several | - | - | -
HMR_1252 | 20-CoA-20-oxo-LTB4 [cytosol] ⇌ 20-CoA-20-oxo-LTB4 [endoplasmic reticulum] | several | - | - | -
HMR_1269 | 10,11-dihydro-LTB4-CoA [cytosol] → 10,11-dihydro-LTB4-CoA [endoplasmic reticulum] | several | - | - | -
HMR_1392: Prostaglandin-Endoperoxide Synthase | 2 H+ [cytosol] + prostaglandin G1 [cytosol] ⇌ H2O [endoplasmic reticulum] + prostaglandin H1 [cytosol] | several | 1.14.99.1 | PTGS1 or PTGS2 | -
HMR_1937 | pregnenolone [cytosol] ⇌ pregnenolone [endoplasmic reticulum] | several | - | - | -
HMR_1998 | cortisol [cytosol] ⇌ cortisol [endoplasmic reticulum] | several | - | - | -
HMR_2039 | estrone [cytosol] ⇌ estrone [endoplasmic reticulum] | several | - | - | -
HMR_2066 | estrone-2,3-quinone [cytosol] ⇌ estrone-2,3-quinone [endoplasmic reticulum] | several | - | - | -
HMR_2081 | estrone-3,4-quinone [cytosol] ⇌ estrone-3,4-quinone [endoplasmic reticulum] | several | - | - | -
HMR_2092 | 17beta-estradiol-3,4-quinone [cytosol] ⇌ 17beta-estradiol-3,4-quinone [endoplasmic reticulum] | several | - | - | -
HMR_2103 | 17beta-estradiol-2,3-quinone [cytosol] ⇌ 17beta-estradiol-2,3-quinone [endoplasmic reticulum] | several | - | - | -
HMR_2554 | leukotriene B5 [cytosol] ⇌ leukotriene B5 [endoplasmic reticulum] | several | - | - | -
HMR_3953: HMR 3953 | 6-phospho-D-gluconate [cytosol] ⇌ 6-phospho-D-gluconate [endoplasmic reticulum] | several | - | - | -
HMR_4846 | AMP [cytosol] + ATP [endoplasmic reticulum] ⇌ AMP [endoplasmic reticulum] + ATP [cytosol] | several | - | - | 14598172, 18406340, 9759482
HMR_4856 | glucose-6-phosphate [cytosol] ⇌ glucose-6-phosphate [endoplasmic reticulum] | several | - | GPI or SLC37A4 | 11879177, 12062448
HMR_4876 | ribose-5-phosphate [cytosol] ⇌ ribose-5-phosphate [endoplasmic reticulum] | several | - | - | -
HMR_4877 | ribulose-5-phosphate [cytosol] ⇌ ribulose-5-phosphate [endoplasmic reticulum] | several | - | - | 16756494
HMR_4883 | H2O [cytosol] ⇌ H2O [endoplasmic reticulum] | several | - | - | 3888072, 4684694
HMR_4894 | O2 [cytosol] ⇌ O2 [endoplasmic reticulum] | several | - | - | -
HMR_4906 | ADP [endoplasmic reticulum] + ATP [cytosol] → ADP [cytosol] + ATP [endoplasmic reticulum] | several | - | ENSVVUG00000004383 or AK9 or NME1 or NME4 or NME5 or LOC112919211 or NME7 or ENSVVUG00000028215 or NME6 | 1459, 18406340, 8132483, 14598172
HMR_4913 | CoA [cytosol] ⇌ CoA [endoplasmic reticulum] | several | - | - | 14598172
HMR_4917 | CO2 [cytosol] ⇌ CO2 [endoplasmic reticulum] | several | - | - | 3888072, 911815
HMR_4941 | CMP [cytosol] ⇌ CMP [endoplasmic reticulum] | several | - | - | 7325681
HMR_5012 | N-acetyl-D-mannosamine [endoplasmic reticulum] → N-acetyl-D-mannosamine [extracellular] | several | - | - | -
HMR_5205 | apoA1 [cytosol] → apoA1 [endoplasmic reticulum] | several | - | - | 12006608
HMR_5245 | VLDL [endoplasmic reticulum] → VLDL [extracellular] | several | - | - | -
HMR_0006 | VLDL → 10385 TAG-VLDL pool + VLDL remnant | extracellular | 3.1.1.34, 3.1.1.23 | SDC1 or ABHD6 or MGLL or ABHD12 or GPIHBP1 or LPL or HSPG2 | -
HMR_0007 | H2O + TAG-VLDL pool → 1,2-diacylglycerol-VLDL pool + fatty acid-VLDL pool | extracellular | 3.1.1.34 | LPL | -
HMR_0008: Lipoprotein Lipase | 1,2-diacylglycerol-VLDL pool + H2O → 1-acylglycerol-VLDL pool + fatty acid-VLDL pool | extracellular | 3.1.1.34 | LPL | -
HMR_0009 | 1-acylglycerol-VLDL pool [extracellular] → 1-acylglycerol-VLDL pool [cytosol] | several | - | - | -
TAGt: Triacylglycerol Transport | TAG-VLDL pool [extracellular] ⇌ TAG-VLDL pool [cytosol] | several | 3.1.6.2 | - | -
TAGHSTDe: Export of Triglyceride | TAG-VLDL pool [cytosol] → TAG-VLDL pool [extracellular] | several | - | - | -
HMR_10041: TAG-VLDL pool transport (Cytosol to Endoplasmic reticulum) | TAG-VLDL pool [cytosol] ⇌ TAG-VLDL pool [endoplasmic reticulum] | several | - | - | -
HMR_5241 | VLDL remnant [extracellular] → VLDL remnant [lysosome] | several | - | LDLR | -
HMR_5342 | H+ [cytosol] + Pi [cytosol] ⇌ H+ [endoplasmic reticulum] + Pi [endoplasmic reticulum] | several | - | SLC17A7 or SLC17A3 | 8691743
HMR_5347 | PPi [cytosol] ⇌ PPi [endoplasmic reticulum] | several | - | - | 3031070, 6253473
HMR_5354 | CDP-choline [cytosol] ⇌ CDP-choline [endoplasmic reticulum] | several | - | - | -
HMR_6386 | glucose-6-phosphate [cytosol] + Pi [endoplasmic reticulum] → glucose-6-phosphate [endoplasmic reticulum] + Pi [cytosol] | several | - | SLC37A4 | 12811562
HMR_6387 | Na+ [cytosol] + Pi [cytosol] ⇌ Na+ [endoplasmic reticulum] + Pi [endoplasmic reticulum] | several | - | - | 17466261
HMR_6388 | Pi [endoplasmic reticulum] + PPi [cytosol] ⇌ Pi [cytosol] + PPi [endoplasmic reticulum] | several | - | - | 8691743
HMR_6425 | alpha-tocotrienol [cytosol] ⇌ alpha-tocotrienol [endoplasmic reticulum] | several | - | - | -
HMR_6430 | 13-carboxy-alpha-tocotrienol [endoplasmic reticulum] → 13-carboxy-alpha-tocotrienol [cytosol] | several | - | - | -
HMR_6431 | 13-carboxy-alpha-tocotrienol [cytosol] → 13-carboxy-alpha-tocotrienol [mitochondria] | several | - | - | -
HMR_6445 | 13-carboxy-gamma-tocotrienol [endoplasmic reticulum] → 13-carboxy-gamma-tocotrienol [cytosol] | several | - | - | -
HMR_6446 | 13-carboxy-gamma-tocotrienol [cytosol] → 13-carboxy-gamma-tocotrienol [mitochondria] | several | - | - | -
HMR_6463 | gamma-tocopherol [cytosol] ⇌ gamma-tocopherol [endoplasmic reticulum] | several | - | - | -
HMR_6468 | 13-carboxy-gamma-tocopherol [cytosol] ⇌ 13-carboxy-gamma-tocopherol [endoplasmic reticulum] | several | - | - | -
HMR_6475 | alpha-tocopherol [cytosol] ⇌ alpha-tocopherol [endoplasmic reticulum] | several | - | - | -
HMR_6480 | 13-carboxy-alpha-tocopherol [endoplasmic reticulum] → 13-carboxy-alpha-tocopherol [cytosol] | several | - | - | -
HMR_6481 | 13-carboxy-alpha-tocopherol [cytosol] → 13-carboxy-alpha-tocopherol [mitochondria] | several | - | - | -
HMR_7257: HMR 7257 | dolichyl-phosphate [endoplasmic reticulum] → dolichyl-phosphate [cytosol] | several | - | - | -
HMR_7262 | dolichol [cytosol] ⇌ dolichol [endoplasmic reticulum] | several | - | - | -
HMR_7272 | dolichyl-phosphate-D-mannose [cytosol] → dolichyl-phosphate-D-mannose [endoplasmic reticulum] | several | - | - | -
HMR_7273 | G00006 [cytosol] → G00006 [endoplasmic reticulum] | several | - | - | -
HMR_7766 | SAM [cytosol] ⇌ SAM [endoplasmic reticulum] | several | - | - | -
HMR_7768 | SAH [cytosol] ⇌ SAH [endoplasmic reticulum] | several | - | - | -
HMR_7772 | NAD+ [endoplasmic reticulum] → NAD+ [cytosol] | several | - | - | -
HMR_7776 | NADH [cytosol] → NADH [endoplasmic reticulum] | several | - | - | -
HMR_7778 | NADP+ [endoplasmic reticulum] → NADP+ [cytosol] | several | - | - | -
HMR_7780 | NADPH [cytosol] → NADPH [endoplasmic reticulum] | several | - | - | -
HMR_7784 | AMP [cytosol] ⇌ AMP [endoplasmic reticulum] | several | - | - | -
HMR_7789 | FADH2 [cytosol] → FADH2 [endoplasmic reticulum] | several | - | - | -
HMR_7791 | FAD [endoplasmic reticulum] → FAD [cytosol] | several | - | - | -
HMR_7929 | 11-deoxycortisol [cytosol] ⇌ 11-deoxycortisol [endoplasmic reticulum] | several | - | - | -
HMR_7933 | 11-deoxycorticosterone [cytosol] ⇌ 11-deoxycorticosterone [endoplasmic reticulum] | several | - | - | -
HMR_7947: HMR 7947 | pregnenolone sulfate [cytosol] ⇌ pregnenolone sulfate [endoplasmic reticulum] | several | - | - | -
HMR_7953 | dehydroepiandrosterone [cytosol] ⇌ dehydroepiandrosterone [endoplasmic reticulum] | several | - | - | -
HMR_7956 | testosterone [cytosol] ⇌ testosterone [endoplasmic reticulum] | several | - | - | -
HMR_7960 | 6beta-hydroxytestosterone [cytosol] ⇌ 6beta-hydroxytestosterone [endoplasmic reticulum] | several | - | - | -
HMR_7963 | estrone-glucuronide [cytosol] ⇌ estrone-glucuronide [endoplasmic reticulum] | several | - | - | -
HMR_7966 | androsterone-glucuronide [cytosol] ⇌ androsterone-glucuronide [endoplasmic reticulum] | several | - | - | -
HMR_7969 | estradiol-17beta [cytosol] ⇌ estradiol-17beta [endoplasmic reticulum] | several | - | - | -
HMR_7981 | etiocholan-3alpha-ol-17-one 3-glucuronide [cytosol] ⇌ etiocholan-3alpha-ol-17-one 3-glucuronide [endoplasmic reticulum] | several | - | - | -
HMR_7983 | estriol [cytosol] ⇌ estriol [endoplasmic reticulum] | several | - | - | -
HMR_7985 | 16-glucuronide-estriol [cytosol] ⇌ 16-glucuronide-estriol [endoplasmic reticulum] | several | - | - | -
HMR_7988 | 5-alpha-dihydrotestosterone [cytosol] ⇌ 5-alpha-dihydrotestosterone [endoplasmic reticulum] | several | - | - | -
HMR_7989 | 5alpha-dihydrotestosterone-glucuronide [cytosol] ⇌ 5alpha-dihydrotestosterone-glucuronide [endoplasmic reticulum] | several | - | - | -
HMR_8030 | N6,N6,N6-trimethyl-L-lysine [endoplasmic reticulum] → N6,N6,N6-trimethyl-L-lysine [cytosol] | several | - | - | -
TMLYStd: Transport of N6, N6, N6-Trimethyl-L-Lysine, Diffusion | N6,N6,N6-trimethyl-L-lysine [cytosol] ⇌ N6,N6,N6-trimethyl-L-lysine [extracellular] | several | - | - | -
HMR_8058 | ebastine [cytosol] ⇌ ebastine [endoplasmic reticulum] | several | - | - | -
HMR_8060 | hydroxylated-ebastine [cytosol] ⇌ hydroxylated-ebastine [endoplasmic reticulum] | several | - | - | -
HMR_8234 | sphingosine-1-phosphate [cytosol] ⇌ sphingosine-1-phosphate [endoplasmic reticulum] | several | - | - | -
HMR_8236 | sphingosine [cytosol] ⇌ sphingosine [endoplasmic reticulum] | several | - | - | -
HMR_8239 | sphinganine-1-phosphate [cytosol] ⇌ sphinganine-1-phosphate [endoplasmic reticulum] | several | - | - | -
HMR_8347 | L-gulono-1,4-lactone [cytosol] → L-gulono-1,4-lactone [endoplasmic reticulum] | several | - | - | -
HMR_8350 | D-glucurono-6,3-lactone [cytosol] ⇌ D-glucurono-6,3-lactone [endoplasmic reticulum] | several | - | - | -
HMR_8351 | L-gulonate [endoplasmic reticulum] → L-gulonate [cytosol] | several | - | - | -
HMR_8358 | acetaldehyde [cytosol] ⇌ acetaldehyde [endoplasmic reticulum] | several | - | - | -
HMR_8382 | glucosaminyl-acylphosphatidylinositol [cytosol] → glucosaminyl-acylphosphatidylinositol [endoplasmic reticulum] | several | - | - | -
HMR_8594 | androsterone [cytosol] ⇌ androsterone [endoplasmic reticulum] | several | - | - | -
HMR_8651 | carbamoyl-phosphate [cytosol] + Pi [cytosol] + PPi [cytosol] ⇌ carbamoyl-phosphate [endoplasmic reticulum] + Pi [endoplasmic reticulum] + PPi [endoplasmic reticulum] | several | - | - | -
HMR_8681 | corticosterone [cytosol] ⇌ corticosterone [endoplasmic reticulum] | several | - | - | -
HMR_8715 | retinoyl-glucuronide [endoplasmic reticulum] → retinoyl-glucuronide [cytosol] | several | - | - | -
HMR_8714 | retinoyl-glucuronide [cytosol] → retinoyl-glucuronide [extracellular] | several | - | - | -
HMR_8716 | 13-cis-retinoate [cytosol] → 13-cis-retinoate [endoplasmic reticulum] | several | - | - | -
HMR_8719 | 13-cis-retinoyl-glucuronide [endoplasmic reticulum] → 13-cis-retinoyl-glucuronide [cytosol] | several | - | - | -
HMR_8718 | 13-cis-retinoyl-glucuronide [cytosol] → 13-cis-retinoyl-glucuronide [extracellular] | several | - | - | -
HMR_8851 | testosterone glucuronide [cytosol] ⇌ testosterone glucuronide [endoplasmic reticulum] | several | - | - | -
HMR_8855 | thromboxane A2 [cytosol] ⇌ thromboxane A2 [endoplasmic reticulum] | several | - | - | -
HMR_8906 | 4-hydroxy-17beta-estradiol [cytosol] ⇌ 4-hydroxy-17beta-estradiol [endoplasmic reticulum] | several | - | - | -
HMR_8919 | mannose [endoplasmic reticulum] → mannose [cytosol] | several | - | - | -
HMR_8921 | methanol [cytosol] ⇌ methanol [endoplasmic reticulum] | several | - | - | -
HMR_9625: HMR 9625 | 1,2-diacylglycerol-LD-PE pool [endoplasmic reticulum] → 1,2-diacylglycerol-LD-PE pool [cytosol] | several | - | - | -
HMR_9627: HMR 9627 | LacCer pool [endoplasmic reticulum] ⇌ LacCer pool [cytosol] | several | - | - | -
HMR_9640: HMR 9640 | LacCer pool [cytosol] ⇌ LacCer pool [extracellular] | several | - | - | -
HMR_8202 | LacCer pool [cytosol] ⇌ LacCer pool [lysosome] | several | - | - | -
HMR_8145 | LacCer pool [cytosol] ⇌ LacCer pool [Golgi apparatus] | several | - | - | -
HMR_9628: HMR 9628 | GSSG [endoplasmic reticulum] ⇌ GSSG [cytosol] | several | - | - | -
GTHOXti2: Oxidized Glutathione Irreversible Active Transport (Rbc) | ATP [cytosol] + GSSG [cytosol] + H2O [cytosol] → ADP [cytosol] + GSSG [extracellular] + H+ [cytosol] + Pi [cytosol] | several | - | - | 21749716
HMR_9629: HMR 9629 | gpi_sig [endoplasmic reticulum] ⇌ gpi_sig [cytosol] | several | - | - | -
HMR_9635: HMR 9635 | gpi_sig [cytosol] ⇌ gpi_sig [extracellular] | several | - | - | -
HMR_9630: HMR 9630 | m3gacpail_prot heparan sulfate [endoplasmic reticulum] ⇌ m3gacpail_prot heparan sulfate [cytosol] | several | - | - | -
HMR_9658: HMR 9658 | m3gacpail_prot heparan sulfate [cytosol] ⇌ m3gacpail_prot heparan sulfate [extracellular] | several | - | - | -
HMR_9631: HMR 9631 | mem2emgacpail_prot heparan sulfate [endoplasmic reticulum] ⇌ mem2emgacpail_prot heparan sulfate [cytosol] | several | - | - | -
HMR_9663: HMR 9663 | mem2emgacpail_prot heparan sulfate [cytosol] ⇌ mem2emgacpail_prot heparan sulfate [extracellular] | several | - | - | -
HMR_9632 | dem2emgacpail_prot heparan sulfate [endoplasmic reticulum] ⇌ dem2emgacpail_prot heparan sulfate [cytosol] | several | - | - | -
HMR_9654 | dem2emgacpail_prot heparan sulfate [cytosol] ⇌ dem2emgacpail_prot heparan sulfate [extracellular] | several | - | - | -
HMR_9633 | dgpi_prot heparan sulfate [endoplasmic reticulum] ⇌ dgpi_prot heparan sulfate [cytosol] | several | - | - | -
HMR_9653 | dgpi_prot heparan sulfate [cytosol] ⇌ dgpi_prot heparan sulfate [extracellular] | several | - | - | -
HMR_9634: HMR 9634 | ethanolamine-phosphate [endoplasmic reticulum] ⇌ ethanolamine-phosphate [cytosol] | several | - | - | -
ETHAMPtr: Transport of Ethanolamine Phosphate | ethanolamine-phosphate [extracellular] ⇌ ethanolamine-phosphate [cytosol] | several | - | - | -
HMR_9716: HMR 9716 | deoxycholoyl-CoA [endoplasmic reticulum] ⇌ deoxycholoyl-CoA [cytosol] | several | - | - | -
HMR_1836 | deoxycholoyl-CoA [cytosol] ⇌ deoxycholoyl-CoA [peroxisome] | several | - | - | -
HMR_9724 | phosphatidate-LD-PC pool [endoplasmic reticulum] → phosphatidate-LD-PC pool [cytosol] | several | - | - | -
HMR_9732 | glycophosphatidylinositol-(GPI)-anchored-protein-precursor [endoplasmic reticulum] ⇌ glycophosphatidylinositol-(GPI)-anchored-protein-precursor [cytosol] | several | - | - | -
HMR_9731 | glycophosphatidylinositol-(GPI)-anchored-protein-precursor [cytosol] ⇌ glycophosphatidylinositol-(GPI)-anchored-protein-precursor [extracellular] | several | - | - | -
10FTHFtm: 10-Formyltetrahydrofolate Mitochondrial Transport via Diffusion | 10-formyl-THF [cytosol] ⇌ 10-formyl-THF [mitochondria] | several | - | - | 11375437
5HTRPVESSEC: 5-Hydroxy-L-Tryptophan Secretion via Secretory Vesicle (ATP Driven) | 5-hydroxy-L-tryptophan [cytosol] + ATP [cytosol] + H2O [cytosol] → 5-hydroxy-L-tryptophan [extracellular] + ADP [cytosol] + H+ [cytosol] + Pi [cytosol] | several | 1.13.11.52 | SLC18A2 or SLC18A1 | 12827358, 15383652
7DHCHSTEROLtr: Cholesterol Precursor Intracellular Transport | provitamin D3 [endoplasmic reticulum] ⇌ provitamin D3 [cytosol] | several | - | - | -
7DHCHSTEROLt: Transport of Cholesta-5, 7-Dien-3Beta-Ol, Active Transport | ATP [cytosol] + H2O [cytosol] + provitamin D3 [cytosol] → ADP [cytosol] + H+ [cytosol] + Pi [cytosol] + provitamin D3 [extracellular] | several | 3.1.1.4 | - | -
7DHCHSTEROLtd: Transport of Cholesta-5, 7-Dien-3Beta-Ol, Diffusion | provitamin D3 [cytosol] ⇌ provitamin D3 [extracellular] | several | 3.1.1.4 | - | -
ACCOAtr: Acetyl Coenzyme A Transport | acetyl-CoA [cytosol] ⇌ acetyl-CoA [endoplasmic reticulum] | several | - | SLC33A1 | -
ADRNCOAtx: Fatty Acid Intracellular Transport | (7Z,10Z,13Z,16Z)-docosatetraenoyl-CoA [cytosol] ⇌ (7Z,10Z,13Z,16Z)-docosatetraenoyl-CoA [peroxisome] | several | - | - | -
ADRNLPVESSEC: Adrenaline Secretion via Secretory Vesicle (ATP Driven) | adrenaline [cytosol] + ATP [cytosol] + H2O [cytosol] → ADP [cytosol] + adrenaline [extracellular] + H+ [cytosol] + Pi [cytosol] | several | - | SLC18A2 or SLC18A1 | 12827358, 15383652
ATPasel: V-Type ATPase, H+ Transporting, Lysosomal | ATP [cytosol] + H2O [cytosol] → ADP [cytosol] + H+ [lysosome] + Pi [cytosol] | several | 3.6.3.14 | (((ATP6V0E1 or ENSVVUG00000003857) and ATP6V0D2 and ATP6V0A4 and ATP6V0B and ATP6V0C) or ((ATP6V0E1 or ENSVVUG00000003857) and ATP6V0D2 and ATP6V0B and ATP6V0C and ATP6V0A2) or ((ATP6V0E1 or ENSVVUG00000003857) and ATP6V0A4 and ATP6V0B and ATP6V0C and ATP6V0D1) or ((ATP6V0E1 or ENSVVUG00000003857) and ATP6V0D2 and ATP6V0B and ATP6V0C and ATP6V0A1) or ((ATP6V0E1 or ENSVVUG00000003857) and ATP6V0B and ATP6V0C and ATP6V0D1 and ATP6V0A1) or ((ATP6V0E1 or ENSVVUG00000003857) and ATP6V0B and ATP6V0C and TCIRG1 and ATP6V0D1) or ((ATP6V0E1 or ENSVVUG00000003857) and ATP6V0B and ATP6V0C and ATP6V0D1 and ATP6V0A2) or ((ATP6V0E1 or ENSVVUG00000003857) and ATP6V0D2 and ATP6V0B and ATP6V0C and TCIRG1)) and ((ATP6V1D and ATP6V1E2 and ATP6V1F and ATP6V1C1 and ATP6V1H and ATP6V1A and ATP6V1B2) or (ATP6V1D and ATP6V1C2 and ATP6V1E2 and ATP6V1F and ATP6V1H and ATP6V1A and ATP6V1B2) or (ATP6V1D and ATP6V1C2 and ATP6V1E2 and ATP6V1F and ATP6V1H and ATP6V1A and ATP6V1B2 and ATP6V1G3) or (ATP6V1D and ATP6V1C2 and ATP6V1E2 and ATP6V1F and ATP6V1H and ATP6V1A and ATP6V1B1) or ((ENSVVUG00000003776 or ENSVVUG00000013424) and ATP6V1D and ATP6V1E2 and ATP6V1F and ATP6V1C1 and ATP6V1H and ATP6V1A and ATP6V1B1) or ((ENSVVUG00000003776 or ENSVVUG00000013424) and ATP6V1D and ATP6V1C2 and ATP6V1E2 and ATP6V1F and ATP6V1H and ATP6V1A and ATP6V1B2) or ((ENSVVUG00000003776 or ENSVVUG00000013424) and (ENSVVUG00000020266 or ATP6V1E1) and ATP6V1D and ATP6V1F and ATP6V1C1 and ATP6V1H and ATP6V1A and ATP6V1B2) or ((ENSVVUG00000003776 or ENSVVUG00000013424) and (ENSVVUG00000020266 or ATP6V1E1) and ATP6V1D and ATP6V1F and ATP6V1C1 and ATP6V1H and ATP6V1A and ATP6V1B1) or ((ENSVVUG00000020266 or ATP6V1E1) and ATP6V1D and ATP6V1F and ATP6V1C1 and ATP6V1H and ATP6V1A and ATP6V1B2) or (ATP6V1D and ATP6V1E2 and ATP6V1F and ATP6V1C1 and ATP6V1H and ATP6V1A and ATP6V1B2 and ATP6V1G3) or ((ENSVVUG00000020266 or ATP6V1E1) and ATP6V1D and ATP6V1F and ATP6V1C1 and ATP6V1H and ATP6V1A and ATP6V1B1 and ATP6V1G3) or ((ENSVVUG00000020266 or ATP6V1E1) and ATP6V1D and ATP6V1C2 and ATP6V1F and ATP6V1H and ATP6V1A and ATP6V1B1) or ((ENSVVUG00000020266 or ATP6V1E1) and ATP6V1D and ATP6V1F and ATP6V1C1 and ATP6V1H and ATP6V1A and ATP6V1B1) or ((ENSVVUG00000020266 or ATP6V1E1) and ATP6V1D and ATP6V1F and ATP6V1C1 and ATP6V1H and ATP6V1A and ATP6V1B2 and ATP6V1G3) or ((ENSVVUG00000020266 or ATP6V1E1) and ATP6V1D and ATP6V1C2 and ATP6V1F and ATP6V1H and ATP6V1A and ATP6V1B2 and ATP6V1G3) or ((ENSVVUG00000020266 or ATP6V1E1) and ATP6V1D and ATP6V1C2 and ATP6V1F and ATP6V1H and ATP6V1A and ATP6V1B2) or ((ENSVVUG00000020266 or ATP6V1E1) and ATP6V1D and ATP6V1C2 and ATP6V1F and ATP6V1H and ATP6V1A and ATP6V1B1 and ATP6V1G3) or ((ENSVVUG00000003776 or ENSVVUG00000013424) and ATP6V1D and ATP6V1C2 and ATP6V1E2 and ATP6V1F and ATP6V1H and ATP6V1A and ATP6V1B1) or ((ENSVVUG00000003776 or ENSVVUG00000013424) and (ENSVVUG00000020266 or ATP6V1E1) and ATP6V1D and ATP6V1C2 and ATP6V1F and ATP6V1H and ATP6V1A and ATP6V1B1) or ((ENSVVUG00000003776 or ENSVVUG00000013424) and (ENSVVUG00000020266 or ATP6V1E1) and ATP6V1D and ATP6V1C2 and ATP6V1F and ATP6V1H and ATP6V1A and ATP6V1B2) or (ATP6V1D and ATP6V1E2 and ATP6V1F and ATP6V1C1 and ATP6V1H and ATP6V1A and ATP6V1B1) or ((ENSVVUG00000003776 or ENSVVUG00000013424) and ATP6V1D and ATP6V1E2 and ATP6V1F and ATP6V1C1 and ATP6V1H and ATP6V1A and ATP6V1B2) or (ATP6V1D and ATP6V1E2 and ATP6V1F and ATP6V1C1 and ATP6V1H and ATP6V1A and ATP6V1B1 and ATP6V1G3) or (ATP6V1D and ATP6V1C2 and ATP6V1E2 and ATP6V1F and ATP6V1H and ATP6V1A and ATP6V1B1 and ATP6V1G3)) | 10224039, 12628346
BVITEt: Beta-Tocopherol (Vit. E) Transport | Beta-Tocopherol [extracellular] → Beta-Tocopherol [cytosol] | several | - | - | -
BZt: Benzoate Transport (Diffusion) | benzoate [extracellular] ⇌ benzoate [cytosol] | several | 3.5.1.6 | - | -
BZtr: Benzene Transporter, Endoplasmic Reticulum | benzoate [cytosol] ⇌ benzoate [endoplasmic reticulum] | several | - | - | -
BZtm: Intracellular Transport of Benzoate | benzoate [cytosol] ⇌ benzoate [mitochondria] | several | - | - | -
CDPDAGtm: Intracellular Transport | CDP-diacylglycerol-LD-PI pool [cytosol] ⇌ CDP-diacylglycerol-LD-PI pool [mitochondria] | several | 1.1.1.197 | - | -
CLPNDCOAtx: Fatty Acid Intracellular Transport | (7Z,10Z,13Z,16Z,19Z)-docosapentaenoyl-CoA [cytosol] ⇌ (7Z,10Z,13Z,16Z,19Z)-docosapentaenoyl-CoA [peroxisome] | several | - | - | -
CO2tn: CO2 Nuclear Transport via Diffusion | CO2 [nucleus] ⇌ CO2 [cytosol] | several | - | - | -
CRMPte: Crmp Hs Transport | ceramide-1P pool [cytosol] ⇌ ceramide-1P pool [extracellular] | several | 2.7.7.15 | - | 15585321
CRNtx: Carnitine Transport Peroxisome to Mitochondria | 4,8-dimethylnonanoylcarnitine [peroxisome] ⇌ 4,8-dimethylnonanoylcarnitine [mitochondria] | several | - | - | 12814641, 15464416
DAG_HSter: Transport of Diacylglycerol, Endoplasmatic Reticulum | 1,2-diacylglycerol-LD-TAG pool [endoplasmic reticulum] → 1,2-diacylglycerol-LD-TAG pool [cytosol] | several | 3.5.4.4 | - | -
DHFtm: Dihydrofolate Reversible Mitochondrial Transport | dihydrofolate [cytosol] ⇌ dihydrofolate [mitochondria] | several | 2.8.2.2 | - | 11375437
FRDPtc: Lipid, Flip-Flop Intracellular Transport | farnesyl-PP [peroxisome] ⇌ farnesyl-PP [cytosol] | several | 6.3.2.17 | - | 12840657
FRDPtcr: Transport of Farnesyl Diphosphate into the Endoplasmic Reticulum | farnesyl-PP [cytosol] ⇌ farnesyl-PP [endoplasmic reticulum] | several | - | - | -
FRDPtr: Lipid, Flip-Flop Intracellular Transport | farnesyl-PP [peroxisome] ⇌ farnesyl-PP [endoplasmic reticulum] | several | 6.3.2.17 | - | 12121718, 12840657, 14713247
FUCFUC12GAL14ACGLCGALGLUSIDEte: Blood Group Intracellular Transport | Ley Glycolipid [extracellular] ⇌ Ley Glycolipid [cytosol] | several | - | - | -
FUCFUC12GAL14ACGLCGALGLUSIDEtg: Blood Group Intracellular Transport | Ley Glycolipid [Golgi apparatus] ⇌ Ley Glycolipid [cytosol] | several | - | - | -
FUCFUCGALACGLCGALGLUSIDEte: Blood Group Intracellular Transport | Leb Glycolipid [extracellular] ⇌ Leb Glycolipid [cytosol] | several | - | - | -
FUCFUCGALACGLCGALGLUSIDEtg: Blood Group Intracellular Transport | Leb Glycolipid [Golgi apparatus] ⇌ Leb Glycolipid [cytosol] | several | 3.2.1.51 | - | -
GALGLUSIDEtg: Transport of Galactosyl Glucosyl Ceramide | Galactosyl Glucosyl Ceramide [cytosol] ⇌ Galactosyl Glucosyl Ceramide [Golgi apparatus] | several | 3.2.1.23 | - | -
GALGLUSIDEtl: Transport of Galactosyl Glucosyl Ceramide | Galactosyl Glucosyl Ceramide [cytosol] ⇌ Galactosyl Glucosyl Ceramide [lysosome] | several | 3.2.1.23 | - | -
GDPtg: Transport of Guanosine-5'-Diphosphate | GDP [cytosol] ⇌ GDP [Golgi apparatus] | several | 2.1.2.10 | - | -
GLYC_St: Secretion of L-Glycerate | (S)-Glycerate [cytosol] → (S)-Glycerate [extracellular] | several | 1.2.3.5 | - | 9604805
HDD2COAtx: Transport of Trans-Hexadec-2-Enoyl Coenzyme A | (2E)-hexadecenoyl-CoA [cytosol] ⇌ (2E)-hexadecenoyl-CoA [peroxisome] | several | - | - | -
HKt: H+/K+ Gastric/Non-Gastric P-ATPase And ABC ATPase | ATP [cytosol] + H2O [cytosol] + K+ [extracellular] → ADP [cytosol] + H+ [extracellular] + K+ [cytosol] + Pi [cytosol] | several | 3.6.3.10 | ATP4B and ATP4A | 2160952, 7900835
HMGCOAtx: Hydroxymethylglutaryl Coenzyme A Reversible Peroxisomal Transport | HMG-CoA [cytosol] ⇌ HMG-CoA [peroxisome] | several | - | - | 14713247
HRETNtn: 4-Hydroxyretinoic Acid Transport, Nuclear | 4-hydroxyretinoic acid [cytosol] ⇌ 4-hydroxyretinoic acid [nucleus] | several | - | - | 1503811
Htr: H Transporter, Endoplasmic Reticulum | H+ [cytosol] ⇌ H+ [endoplasmic reticulum] | several | - | - | -
Htx: H Transporter, Peroxisome | H+ [cytosol] ⇌ H+ [peroxisome] | several | - | - | -
HXANtl: Hypoxanthine Faciliated Transport from Lysosome | hypoxanthine [lysosome] ⇌ hypoxanthine [cytosol] | several | - | SLC29A3 | 12838422, 15701636, 2925670
HMR_4848 | hypoxanthine [cytosol] ⇌ hypoxanthine [extracellular] | several | - | SLC29A2 | 12838422, 168203, 3728675, 8438778, 12006583, 14747464, 16595656, 17187757, 17279066, 6778226, 7479738, 7419607, 1260500
HMR_8754 | hypoxanthine [cytosol] → hypoxanthine [peroxisome] | several | - | - | -
INStl: Transport of Inosine, Faciliated, Lysosomal | inosine [lysosome] ⇌ inosine [cytosol] | several | - | SLC29A3 | 12838422, 15701636, 2925670
HMR_4844 | adenosine [cytosol] + inosine [extracellular] ⇌ adenosine [extracellular] + inosine [cytosol] | several | 2.3.1.85 | FASN | 1550832, 8438778
HMR_4845 | adenosine [extracellular] + Na+ [extracellular] → adenosine [cytosol] + Na+ [cytosol] | several | - | SLC28A1 or SLC28A3 | 12856181, 10772724
HMR_5032 | adenosine [cytosol] ⇌ adenosine [extracellular] | several | - | SLC29A4 or SLC29A2 or SLC29A1 | 12838422, 12006583, 14747464, 16595656, 17187757, 17279066, 7479738
HMR_6355 | adenosine [extracellular] + 2 Na+ [extracellular] → adenosine [cytosol] + 2 Na+ [cytosol] | several | - | SLC28A3 | 12856181
HMR_5031 | adenosine [cytosol] ⇌ adenosine [mitochondria] | several | - | SLC29A1 | 12838422, 12006583, 14747464, 16595656, 17187757, 17279066, 7479738
HMR_7714 | adenosine [cytosol] ⇌ adenosine [lysosome] | several | - | SLC29A3 | -
ADNCNT3tc: Adenosine Transport Cnt3 | adenosine [extracellular] + H+ [extracellular] ⇌ adenosine [cytosol] + H+ [cytosol] | several | - | SLC29A4 or SLC28A3 | -
HMR_5042 | inosine [cytosol] ⇌ inosine [extracellular] | several | - | SLC29A2 or SLC29A1 | 12838422, 12006583, 14747464, 16595656, 17187757, 17279066, 7479738
HMR_6353 | inosine [extracellular] + Na+ [extracellular] → inosine [cytosol] + Na+ [cytosol] | several | - | SLC28A3 | 12856181, 10772724
HMR_8910 | inosine [cytosol] ⇌ inosine [mitochondria] | several | - | SLC29A1 | -
INSt2: Inosine Transport in via Proton Symport, Reversible | H+ [extracellular] + inosine [extracellular] ⇌ H+ [cytosol] + inosine [cytosol] | several | - | SLC28A3 | -
HMR_6357 | inosine [extracellular] + 2 Na+ [extracellular] → inosine [cytosol] + 2 Na+ [cytosol] | several | - | SLC28A3 | 12856181
IPDPtr: Isopentenyl Diphosphate Transport, Endoplasmatic Reticulum | isopentenyl-pPP [endoplasmic reticulum] ⇌ isopentenyl-pPP [cytosol] | several | 5.3.3.2 | - | 11111079
HMR_3948 | isopentenyl-pPP [cytosol] ⇌ isopentenyl-pPP [peroxisome] | several | - | - | -
LCTStg: Lactose Transport from Golgi to Extracellular (Via Vesicle) | lactose [Golgi apparatus] → lactose [extracellular] | several | 1.14.13.9 | - | -
LIPOti: Transport of Lipoate  via Sodium Symport | ATP [cytosol] + H2O [cytosol] + lipoic acid [extracellular] + Na+ [extracellular] → ADP [cytosol] + H+ [cytosol] + lipoic acid [cytosol] + Na+ [cytosol] + Pi [cytosol] | several | - | SLC5A6 | 10329687, 10334869, 12646417, 15561972, 9516450
LPCHOLt: Lysophosphatidylcholine Transport | 2-lysolecithin pool [extracellular] ⇌ 2-lysolecithin pool [cytosol] | several | - | - | 9430701
MAGt: Monoacylglycerol 2 Transport | 1-acylglycerol-3P pool [extracellular] ⇌ 1-acylglycerol-3P pool [cytosol] | several | 1.2.1.5 | - | 10344773
NAt: Sodium Transport (Uniport) | Na+ [extracellular] ⇌ Na+ [cytosol] | several | - | SLC5A5 or SLC5A3 or SLC5A1 | 10893432, 11024018, 11034615, 12679487, 12748858, 1372904, 15546855, 2490366, 7537337, 7789985, 8063771, 8559252, 8806637, 9341168
NAt5: Sodium/Ammonium Proton Antiporter | Na+ [cytosol] + NH4+ [extracellular] ⇌ Na+ [extracellular] + NH4+ [cytosol] | several | - | SLC9A1 or SLC9A2 or SLC9A3 | 10444453, 12845533, 2536298, 2581505, 7631746, 8199403, 8595899
NH4t3r: Transport of Ammonium ion via Proton Antiport | H+ [extracellular] + NH4+ [cytosol] ⇌ H+ [cytosol] + NH4+ [extracellular] | several | 2.7.4.6 | RHBG or RHAG | 10444453, 11024028, 12920597, 1417776, 14966114, 15284342, 8595899
NH4tn: Transport of Ammonium ion, Nuclear | NH4+ [cytosol] ⇌ NH4+ [nucleus] | several | - | - | -
NH4tp: Transport of Ammonium ion, Peroxisomal | NH4+ [cytosol] ⇌ NH4+ [peroxisome] | several | 2.7.4.6 | - | -
OCCOAtx: Fatty Acid Intracellular Transport | octanoyl-CoA [cytosol] ⇌ octanoyl-CoA [peroxisome] | several | - | - | -
ORETNtn: 4-Oxo-Retinoic Acid Transport, Nuclear | 4-oxo-13-cis-retinoate [cytosol] ⇌ 4-oxo-13-cis-retinoate [nucleus] | several | - | - | 1503811
ORETNtn2: 13-Cis-4-Oxo-Retinoic Acid Transport, Nuclear | 13-cis-oxo-retinoate [cytosol] ⇌ 13-cis-oxo-retinoate [nucleus] | several | - | - | 1503811
OXAtp: Oxalate Transport Out of Peroxisome | oxalate [peroxisome] → oxalate [cytosol] | several | 4.1.1.23 | - | 15240345
PA_HSter: Phosphatidate Scramblase | phosphatidate-LD-TAG pool [cytosol] ⇌ phosphatidate-LD-TAG pool [endoplasmic reticulum] | several | - | - | 10856717
PA_HStg: Phosphatidate Scramblase | phosphatidate-LD-TAG pool [cytosol] ⇌ phosphatidate-LD-TAG pool [Golgi apparatus] | several | - | - | 10856717
PA_HStn: Phosphatidate Transport, Nuclear | phosphatidate-LD-TAG pool [cytosol] ⇌ phosphatidate-LD-TAG pool [nucleus] | several | - | - | -
PCFLOPm: Phosphatidylcholine Flippase | ATP [cytosol] + H2O [cytosol] + PC-LD pool [mitochondria] → ADP [cytosol] + H+ [cytosol] + PC-LD pool [cytosol] + Pi [cytosol] | several | 3.6.3.1 | ATP10A | 10856717, 11353404
HMR_0476 | ATP [cytosol] + H2O [cytosol] + PC-LD pool [cytosol] → ADP [cytosol] + H+ [cytosol] + PC-LD pool [extracellular] + Pi [cytosol] | several | - | ABCA1 | 16858612
HMR_0734 | PC-LD pool [cytosol] ⇌ PC-LD pool [Golgi apparatus] | several | - | - | -
PCHOLHSTDe: Transport of Phosphatidylcholine | PC-LD pool [cytosol] → PC-LD pool [extracellular] | several | - | - | -
PCHOL_HStn: Phosphatidylcholine Scramblase | PC-LD pool [cytosol] ⇌ PC-LD pool [nucleus] | several | - | - | -
PHYTt: Fatty Acid Transport via Diffusion | Phytanate [extracellular] ⇌ Phytanate [cytosol] | several | 1.14.99.1 | - | -
PIter: Phosphate Transport, Endoplasmic Reticulum | Pi [endoplasmic reticulum] ⇌ Pi [cytosol] | several | - | SLC37A4 | 11879177
PItx: Phosphate Transporter, Peroxisome | Pi [cytosol] ⇌ Pi [peroxisome] | several | 2.4.1.198 | - | -
PRISTANALtx: Transport of Pristanal, Peroxisomal | 2(S)-pristanal [peroxisome] ⇌ 2(S)-pristanal [cytosol] | several | - | - | -
PRISTtx: Transport of Pristanic Acid, Peroxisomal | pristanic acid [peroxisome] ⇌ pristanic acid [cytosol] | several | 1.13.11.27 | - | -
PRISTte: Transport (ATP-Dependent) into Extracellular Space | ATP [cytosol] + H2O [cytosol] + pristanic acid [cytosol] → ADP [cytosol] + H+ [cytosol] + Pi [cytosol] + pristanic acid [extracellular] | several | - | - | 9831619, 5555776, 23104810
PYAM5Ptm: Pyridoxamine 5'-Phosphate Transport via Diffusion, Mitochondrial | pyridoxamine-phosphate [cytosol] ⇌ pyridoxamine-phosphate [mitochondria] | several | - | - | 6263901, 7174673
PYDX5Ptm: Pyridoxal 5'-Phosphate Transport via Diffusion, Mitochondrial | pyridoxal-phosphate [cytosol] ⇌ pyridoxal-phosphate [mitochondria] | several | - | - | 6263901, 7174673
RAtn3: 13-Cis-Retinoic Acid Transport, Nuclear | 13-cis-retinoate [cytosol] ⇌ 13-cis-retinoate [nucleus] | several | 2.4.2.2 | - | 1503811
RETFAt: Fatty Acid Retinol Efflux | retinyl-ester [cytosol] → retinyl-ester [extracellular] | several | - | - | 1503811
RETFAt1: Fatty Acid Retinol Efflux (9-Cis) | Fatty Acid 9-Cis-Retinol [cytosol] → Fatty Acid 9-Cis-Retinol [extracellular] | several | - | - | 1503811
SCP22x: Sterol Carrier Protein 2 | 4,8-Dimethylnonanoyl Coenzyme A [cytosol] ⇌ 4,8-Dimethylnonanoyl Coenzyme A [peroxisome] | several | 1.5.1.10 | SCP2 | 1703300
Ser_Thrtg: Ser/Thr Transport (from Golgi to Lysosome) | Protein-Linked Serine Or Threonine Residue (O-Glycosylation Site) [Golgi apparatus] ⇌ Protein-Linked Serine Or Threonine Residue (O-Glycosylation Site) [lysosome] | several | - | - | 10811962, 11161786
THMPPtm: Thiamine Diphosphate Transport in via Anion Antiport, Mitochondria | 2 H2O [mitochondria] + thiamin-PP [cytosol] → 2 H2O [cytosol] + thiamin-PP [mitochondria] | several | - | - | 12014993
THMTPt: Thiamine Triphosphate Transport in via Anion Antiport | 3 H2O [extracellular] + thiamin-PPP [cytosol] → 3 H2O [cytosol] + thiamin-PPP [extracellular] | several | - | SLC19A1 | 10542220, 14770311
TMNDNCCOAtx: Fatty Acid Intracellular Transport | (5Z,8Z,11Z,14Z,17Z)-eicosapentaenoyl-CoA [cytosol] ⇌ (5Z,8Z,11Z,14Z,17Z)-eicosapentaenoyl-CoA [peroxisome] | several | - | - | -
XOL27OHtm: 27 Hydroxy Cholesterol Transport | 26-hydroxycholesterol [endoplasmic reticulum] ⇌ 26-hydroxycholesterol [mitochondria] | several | - | - | -
XOL27OHtmc: Transport of 26-Hydroxycholesterol, Intracellular | 26-hydroxycholesterol [mitochondria] ⇌ 26-hydroxycholesterol [cytosol] | several | - | - | -
XOL27OHte: Transport of 26-Hydroxycholesterol, Extracellular Space, within Lipoproteins | 26-hydroxycholesterol [cytosol] → 26-hydroxycholesterol [extracellular] | several | - | - | 10998465
XOL7AH2tr: Lipid, Flip-Flop Intracellular Transport | 5beta-cholestane-3alpha,7alpha-diol [cytosol] ⇌ 5beta-cholestane-3alpha,7alpha-diol [endoplasmic reticulum] | several | - | - | 12840657
XOLDIOLONEtm: Lipid, Flip-Flop Intracellular Transport | 7alpha,12alpha-dihydroxycholest-4-en-3-one [mitochondria] ⇌ 7alpha,12alpha-dihydroxycholest-4-en-3-one [endoplasmic reticulum] | several | - | - | 12840657
HMR_1592 | 7alpha,12alpha-dihydroxycholest-4-en-3-one [endoplasmic reticulum] + ATP [endoplasmic reticulum] + H2O [endoplasmic reticulum] → 7alpha,12alpha-dihydroxycholest-4-en-3-one [cytosol] + ADP [endoplasmic reticulum] + H+ [endoplasmic reticulum] + Pi [endoplasmic reticulum] | several | - | - | 12543708
HMR_1593 | 7alpha,12alpha-dihydroxycholest-4-en-3-one [cytosol] ⇌ 7alpha,12alpha-dihydroxycholest-4-en-3-one [endoplasmic reticulum] | several | - | - | 12543708
XOLDIOLONEATP: Transport of 7Alpha, 12Alpha-Dihydroxycholest-4-En-3-One, Active Transport | 7alpha,12alpha-dihydroxycholest-4-en-3-one [cytosol] + ATP [cytosol] + H2O [cytosol] → ADP [cytosol] + H+ [cytosol] + Pi [cytosol] + 7alpha,12alpha-dihydroxycholest-4-en-3-one [extracellular] | several | - | ABCC3 or ENSVVUG00000011100 or ABCC11 or ABCB11 | 19498215
XOLESTte: Cholesterol Ester Transporter | Cholesterol Ester [extracellular] ⇌ Cholesterol Ester [cytosol] | several | - | - | 12840657
XOLTRI24tc: 24 Trihydroxy Cholesterol Transport | cholest-5-ene-3beta,7alpha,24(S)-triol [endoplasmic reticulum] ⇌ cholest-5-ene-3beta,7alpha,24(S)-triol [cytosol] | several | 6.2.1.7 | - | -
XOLTRI24te: 24 Trihydroxy Cholesterol Transport | cholest-5-ene-3beta,7alpha,24(S)-triol [cytosol] ⇌ cholest-5-ene-3beta,7alpha,24(S)-triol [extracellular] | several | 6.2.1.7 | - | -
XOLTRI25tc: 25 Trihydroxy Cholesterol Transport | cholest-5-ene-3beta,7alpha,25-triol [endoplasmic reticulum] ⇌ cholest-5-ene-3beta,7alpha,25-triol [cytosol] | several | 6.2.1.7 | - | -
XOLTRI25te: 25 Trihydroxy Cholesterol Transport | cholest-5-ene-3beta,7alpha,25-triol [cytosol] ⇌ cholest-5-ene-3beta,7alpha,25-triol [extracellular] | several | 6.2.1.7 | - | -
XOLTRI27tc: 27 Trihydroxy Cholesterol Transport | cholest-5-ene-3beta,7alpha,27-triol [endoplasmic reticulum] ⇌ cholest-5-ene-3beta,7alpha,27-triol [cytosol] | several | - | - | -
XOLTRI27te: 27 Trihydroxy Cholesterol Transport | cholest-5-ene-3beta,7alpha,27-triol [cytosol] ⇌ cholest-5-ene-3beta,7alpha,27-triol [extracellular] | several | - | - | -
r0931: Transport Reaction | arachidonate [lysosome] → arachidonate [endoplasmic reticulum] | several | - | - | 11023036, 12739169, 12856180, 12883891, 1554704, 18021224, 4553030, 793184, 8725559, 8781017
r0936: Transport Reaction | palmitate [lysosome] → palmitate [endoplasmic reticulum] | several | - | - | 11023036, 12739169, 12856180, 12883891, 1554704, 18021224, 4553030, 793184, 8725559, 8781017
r0983: Solute Carrier Family 27 (Fatty Acid Transporter), Member 5 Tcdb:4.C.1.1.5 Tcdb:4.C.1.1.8 | stearidonic acid [lysosome] → stearidonic acid [endoplasmic reticulum] | several | - | SLC27A5 | 11023036, 12739169, 12856180, 12883891, 1554704, 18021224, 4553030, 793184, 8725559, 8781017
r0986: Vesicular Transport | linoleate [lysosome] → linoleate [endoplasmic reticulum] | several | - | - | 11023036, 12739169, 12856180, 12883891, 1554704, 18021224, 4553030, 793184, 8725559, 8781017
r0988: Postulated Transport Reaction | lanosterol [endoplasmic reticulum] → lanosterol [peroxisome] | several | - | - | 11023036, 12739169, 12856180, 12883891, 1554704, 18021224, 4553030, 793184, 8725559, 8781017